Propanoate degradation in Dyella solisilvae

Class: Organic acid metabolism. Proteins placed by automatic annotation (unreviewed entries).

Member: aconitate hydratase (EC 4.2.1.3); 2-methylcitrate dehydratase (EC 4.2.1.79). Genes: DVT68_13460 (A0A370K612)
  citrate = D-threo-isocitrate [RHEA:10336]
  (2S,3S)-2-methylcitrate = 2-methyl-cis-aconitate + H2O [RHEA:17725]
Member: aconitate hydratase (EC 4.2.1.3); 2-methylisocitrate dehydratase (EC 4.2.1.99). Genes: DVT68_01015 (A0A370K9Z5)
  citrate = D-threo-isocitrate [RHEA:10336]
  (2S,3R)-3-hydroxybutane-1,2,3-tricarboxylate = 2-methyl-cis-aconitate + H2O [RHEA:17941]
Member: methylisocitrate lyase (EC 4.1.3.30). Genes: prpB (DVT68_13415, A0A370K603)
  (2S,3R)-3-hydroxybutane-1,2,3-tricarboxylate = pyruvate + succinate [RHEA:16809]
